# Oxidative phosphorylation - Rohdeia mirabilis Pla163
KEGG pathway rmj00190
Organism: Rohdeia mirabilis Pla163
Projected from a reference pathway through KEGG orthologs, so not all of it need apply to this organism.
Only part of this genome's gene assignments is listed here.
Class: Metabolism > Energy metabolism

[Reactions]
- Ubiquinone + NADH + H+ => Ubiquinol + NAD+. Ubiquinone + NADH + H+ + 4 H+ <=> Ubiquinol + NAD+ + 4 H+ (R11945, EC 7.1.1.2). Catalysed by NADH-quinone oxidoreductase subunit F: nqo1 (Pla163_03140).

[Other genes on the map]
- atpA (Pla163_19750): F-type H+/Na+-transporting ATPase subunit alpha [K02111; EC 7.1.2.2, 7.2.2.1]
- atpC (Pla163_19780): F-type H+-transporting ATPase subunit epsilon [K02114]
